Polypeptide chain elongation in Paucilactobacillus wasatchensis

Class: Protein biosynthesis. Proteins placed by automatic annotation (unreviewed entries).

Other members. Genes: efp (WDC_0332, A0A0D0YY59)
